Organism: Vidua chalybeata. Proteins placed by automatic annotation (unreviewed entries).

Member: aldose 1-epimerase (EC 5.1.3.3). Genes: Galm (VIDCHA_R11385, A0A851KWZ6)
  alpha-D-glucose = beta-D-glucose [RHEA:10264]
  alpha-D-galactose = beta-D-galactose [RHEA:28675]
Member: UDP-glucose--hexose-1-phosphate uridylyltransferase (EC 2.7.7.12). Genes: Galt (VIDCHA_R08845, A0A851L1M3)
  alpha-D-galactose 1-phosphate + UDP-alpha-D-glucose = alpha-D-glucose 1-phosphate + UDP-alpha-D-galactose [RHEA:13989]
Member: UDP-glucose 4-epimerase (EC 5.1.3.2); UDP-N-acetylglucosamine 4-epimerase (EC 5.1.3.7). Genes: Gale (VIDCHA_R03561, A0A851KZH4)
  UDP-alpha-D-glucose = UDP-alpha-D-galactose [RHEA:22168]
  UDP-N-acetyl-alpha-D-glucosamine = UDP-N-acetyl-alpha-D-galactosamine [RHEA:20517]

Pathway: galactose metabolism (carbohydrate metabolism) in Vidua chalybeata.
